Isoprenoid biosynthesis in Simkaniaceae bacterium

Genome GCA_018399055.1 (Chlamydiota); 9 of 18 orthologous groups present.

- GlpA, Glycerol-3-phosphate dehydrogenase (COG0578; EC 1.1.5.3): KFB95_05140 (QVL54708.1, 515 aa)
  a quinone + sn-glycerol 3-phosphate = dihydroxyacetone phosphate + a quinol
- GpsA, Glycerol-3-phosphate dehydrogenase (COG0240; EC 1.1.1.94): KFB95_00445 (QVL56542.1, 332 aa)
  (1) sn-glycerol 3-phosphate + NAD(+) = dihydroxyacetone phosphate + NADH + H(+). (2) sn-glycerol 3-phosphate + NADP(+) = dihydroxyacetone phosphate + NADPH + H(+)
- Dxr, 1-deoxy-D-xylulose 5-phosphate reductoisomerase (COG0743; EC 1.1.1.267): KFB95_02975 (QVL56180.1, 376 aa)
  2-C-methyl-D-erythritol 4-phosphate + NADP(+) = 1-deoxy-D-xylulose 5-phosphate + NADPH + H(+)
- IspA, Geranylgeranyl pyrophosphate synthase (COG0142; EC 2.5.1.10): KFB95_01170 (QVL55845.1, 291 aa), KFB95_04775 (QVL56513.1, 280 aa)
  isopentenyl diphosphate + (2E)-geranyl diphosphate = (2E,6E)-farnesyl diphosphate + diphosphate
- IspD, 2-C-methyl-D-erythritol 4-phosphate cytidylyltransferase (COG1211; EC 2.7.7.60): KFB95_00280 (QVL55677.1, 434 aa), KFB95_08675 (QVL55370.1, 211 aa)
  2-C-methyl-D-erythritol 4-phosphate + CTP + H(+) = 4-CDP-2-C-methyl-D-erythritol + diphosphate
- IspE, 4-diphosphocytidyl-2-C-methyl-D-erythritol 2-phosphate synthase (COG1947; EC 2.7.1.148): KFB95_08320 (QVL55305.1, 271 aa)
  4-CDP-2-C-methyl-D-erythritol + ATP = 4-CDP-2-C-methyl-D-erythritol 2-phosphate + ADP + H(+)
- IspF, 2-C-methyl-D-erythritol 2,4-cyclodiphosphate synthase (COG0245; EC 4.6.1.12): KFB95_09915 (QVL55602.1, 160 aa)
  4-CDP-2-C-methyl-D-erythritol 2-phosphate = 2-C-methyl-D-erythritol 2,4-cyclic diphosphate + CMP
- IspG, 4-hydroxy-3-methylbut-2-enyl diphosphate synthase IspG/GcpE (COG0821; EC 1.17.7.1;EC 1.17.7.3): KFB95_04905 (QVL56538.1, 592 aa)
  (2E)-4-hydroxy-3-methylbut-2-enyl diphosphate + 2 oxidized [2Fe-2S]-[ferredoxin] + H2O = 2-C-methyl-D-erythritol 2,4-cyclic diphosphate + 2 reduced [2Fe-2S]-[ferredoxin] + H(+); (2E)-4-hydroxy-3-methylbut-2-enyl diphosphate + oxidized [flavodoxin] + H2O + 2 H(+) = 2-C-methyl-D-erythritol 2,4-cyclic diphosphate + reduced [flavodoxin]
- IspH, 4-Hydroxy-3-methylbut-2-enyl diphosphate reductase IspH (COG0761; EC 1.17.7.4): KFB95_06015 (QVL54872.1, 309 aa)
  (1) isopentenyl diphosphate + 2 oxidized [2Fe-2S]-[ferredoxin] + H2O = (2E)-4-hydroxy-3-methylbut-2-enyl diphosphate + 2 reduced [2Fe-2S]-[ferredoxin] + 2 H(+). (2) dimethylallyl diphosphate + 2 oxidized [2Fe-2S]-[ferredoxin] + H2O = (2E)-4-hydroxy-3-methylbut-2-enyl diphosphate + 2 reduced [2Fe-2S]-[ferredoxin] + 2 H(+)
Not found in this genome: DAK1 (COG2376), GldA (COG0371), PksG (COG3425), HMG1 (COG1257), ERG12 (COG1577), ERG8 (COG3890), MVD1 (COG3407), Idi (COG1443), LldD (COG1304)
